NAD biosynthesis in Desulfurivibrio alkaliphilus AHT 2

Genome GCF_000092205.1 (Thermodesulfobacteriota); 7 of 9 orthologous groups present.

- NadB, Aspartate oxidase (COG0029; EC 1.4.3.16): DAAHT2_RS10355 (WP_013164233.1, 547 aa)
  L-aspartate + O2 = iminosuccinate + H2O2
- NadA, Quinolinate synthase (COG0379; EC 2.5.1.72): DAAHT2_RS12025 (WP_013164547.1, 364 aa)
  iminosuccinate + dihydroxyacetone phosphate = quinolinate + phosphate + 2 H2O + H(+)
- NadC, Nicotinate-nucleotide pyrophosphorylase (COG0157; EC 2.4.2.19): DAAHT2_RS04145 (WP_013163052.1, 292 aa)
  nicotinate beta-D-ribonucleotide + CO2 + diphosphate = quinolinate + 5-phospho-alpha-D-ribose 1-diphosphate + 2 H(+)
- NadD, Nicotinate mononucleotide adenylyltransferase (COG1057; EC 2.7.7.18): DAAHT2_RS05880 (WP_013163381.1, 218 aa)
  nicotinate beta-D-ribonucleotide + ATP + H(+) = deamido-NAD(+) + diphosphate
- NadE, NAD+ synthase (COG0171; EC 6.3.1.5): DAAHT2_RS08915 (WP_013163965.1, 336 aa), DAAHT2_RS09855 (WP_013164145.1, 569 aa)
  deamido-NAD(+) + NH4(+) + ATP = AMP + diphosphate + NAD(+) + H(+)
- NadR, Nicotinamide mononucleotide adenylyltransferase (COG1056; EC 2.7.7.1): DAAHT2_RS13450 (WP_013164821.1, 197 aa)
  beta-nicotinamide D-ribonucleotide + ATP + H(+) = diphosphate + NAD(+)
- PncC, Nicotinamide mononucleotide deamidase (COG1546; EC 3.5.1.42): DAAHT2_RS09665 (WP_013164107.1, 424 aa)
  beta-nicotinamide D-ribonucleotide + H2O = nicotinate beta-D-ribonucleotide + NH4(+)
Not found in this genome: PncB (COG1488), NadR3 (COG3172)
